Ribosome biogenesis in eukaryotes - Chania multitudinisentens
KEGG pathway sfo03008
Organism: Chania multitudinisentens (Prokaryotes > Bacteria > Enterobacteria > Chania)
Genes are placed on KEGG's reference pathway by orthology. The organism may not use every step.
Class: Genetic Information Processing > Translation

Genes
rnc (Z042_05270): ribonuclease III [K03685; EC 3.1.26.3]
Z042_14515: oligoribonuclease [K13288; EC 3.1.-.-]
Z042_20460: kinase [K07178; EC 2.7.11.1]
